ZBTB3: predicted functional interactions
Reactome functional interaction network. Organism: Homo sapiens.

- ZBTB3 has a predicted functional interaction (classifier score) with FOXK2 (0.91), FOXM1 (0.88), IRF6 (0.91), MLLT10 (0.92), SP8 (0.89), ZBTB18 (0.93), ZBTB24 (0.96), ZBTB46 (0.89), ZBTB47 (0.91), ZBTB7C (0.92), ZFP3 (0.90), ZFP41 (0.89), ZFP57 (0.89), ZFP69 (0.89), ZFP69B (0.88), ZNF10 (0.89), ZNF101 (0.89), ZNF124 (0.91), ZNF142 (0.89), ZNF169 (0.89), ZNF180 (0.89), ZNF19 (0.89), ZNF20 (0.89), ZNF212 (0.95), ZNF248 (0.89), ZNF25 (0.89), ZNF266 (0.89), ZNF329 (0.88), ZNF337 (0.89), ZNF343 (0.89), ZNF362 (0.89), ZNF391 (0.89), ZNF398 (0.91), ZNF404 (0.89), ZNF425 (0.89), ZNF439 (0.89), ZNF440 (0.89), ZNF460 (0.91), ZNF470 (0.89), ZNF483 (0.88), ZNF491 (0.89), ZNF529 (0.89), ZNF550 (0.89), ZNF554 (0.89), ZNF555 (0.89), ZNF556 (0.97), ZNF557 (0.88), ZNF558 (0.89), ZNF559 (0.89), ZNF560 (0.89), ZNF566 (0.89), ZNF582 (0.89), ZNF596 (0.89), ZNF599 (0.89), ZNF609 (0.88), ZNF614 (0.91), ZNF619 (0.89), ZNF620 (0.89), ZNF660 (0.89), ZNF669 (0.89), ZNF674 (0.89), ZNF684 (0.91), ZNF69 (0.89), ZNF697 (0.89), ZNF70 (0.89), ZNF705A (0.89), ZNF705G (0.89), ZNF711 (0.91), ZNF749 (0.89), ZNF75A (0.89), ZNF764 (0.89), ZNF768 (0.89), ZNF77 (0.89), ZNF775 (0.89), ZNF777 (0.91), ZNF778 (0.89), ZNF785 (0.89), ZNF79 (0.89), ZNF80 (0.89), ZNF846 (0.89), ZNF875 (0.89), ZNF891 (0.89), ZSCAN2 (0.91).